Pathway: Valine, leucine and isoleucine biosynthesis - Methanofollis aquaemaris
KEGG pathway maqe00290
Organism: Methanofollis aquaemaris (Prokaryotes > Archaea > Methanobacteriota > Methanofollis)
Genes are placed on KEGG's reference pathway by orthology. The organism may not use every step.
Class: Metabolism > Amino acid metabolism

Valine/isoleucine biosynthesis, pyruvate => valine / 2-oxobutanoate => isoleucine (module M00019, complete in this genome)
1. Pyruvate => (S)-2-Acetolactate. (S)-2-Acetolactate + CO2 <=> 2 Pyruvate (R00226, EC 2.2.1.6). Catalysed by acetolactate synthase I/II/III large subunit: ilvB (RJ40_12690); acetolactate synthase I/III small subunit: ilvN (RJ40_12685).
2. (S)-2-Acetolactate <=> 3-Hydroxy-3-methyl-2-oxobutanoic acid (R05071, EC 1.1.1.86). Catalysed by ketol-acid reductoisomerase: ilvC (RJ40_08155).
3. 3-Hydroxy-3-methyl-2-oxobutanoic acid <=> (R)-2,3-Dihydroxy-3-methylbutanoate. (R)-2,3-Dihydroxy-3-methylbutanoate + NADP+ <=> 3-Hydroxy-3-methyl-2-oxobutanoic acid + NADPH + H+ (R04440, EC 1.1.1.86). Catalysed by ketol-acid reductoisomerase: ilvC.
  Alternative to steps 2-3: (S)-2-Acetolactate => (R)-2,3-Dihydroxy-3-methylbutanoate. (R)-2,3-Dihydroxy-3-methylbutanoate + NADP+ <=> (S)-2-Acetolactate + NADPH + H+ (R04439, EC 1.1.1.86). Catalysed by ketol-acid reductoisomerase: ilvC.
4. (R)-2,3-Dihydroxy-3-methylbutanoate => 3-Methyl-2-oxobutanoic acid. (R)-2,3-Dihydroxy-3-methylbutanoate <=> 3-Methyl-2-oxobutanoic acid + H2O (R04441, EC 4.2.1.9). Catalysed by dihydroxy-acid dehydratase: ilvD (RJ40_00055).
5. 3-Methyl-2-oxobutanoic acid => L-Valine. L-Valine + 2-Oxoglutarate <=> 3-Methyl-2-oxobutanoic acid + L-Glutamate (R01214, EC 2.6.1.42). Catalysed by branched-chain amino acid aminotransferase: ilvE (RJ40_03885).
6. New starting compound: 2-Oxobutanoate => (S)-2-Aceto-2-hydroxybutanoate. Pyruvate + 2-Oxobutanoate <=> (S)-2-Aceto-2-hydroxybutanoate + CO2 (R08648, EC 2.2.1.6). Catalysed by acetolactate synthase I/II/III large subunit: ilvB; acetolactate synthase I/III small subunit: ilvN.
7. (S)-2-Aceto-2-hydroxybutanoate <=> (R)-3-Hydroxy-3-methyl-2-oxopentanoate (R05069, EC 1.1.1.86). Catalysed by ketol-acid reductoisomerase: ilvC.
8. (R)-3-Hydroxy-3-methyl-2-oxopentanoate <=> (R)-2,3-Dihydroxy-3-methylpentanoate. (R)-2,3-Dihydroxy-3-methylpentanoate + NADP+ <=> (R)-3-Hydroxy-3-methyl-2-oxopentanoate + NADPH + H+ (R05068, EC 1.1.1.86). Catalysed by ketol-acid reductoisomerase: ilvC.
9. (R)-2,3-Dihydroxy-3-methylpentanoate => (S)-3-Methyl-2-oxopentanoic acid. (R)-2,3-Dihydroxy-3-methylpentanoate <=> (S)-3-Methyl-2-oxopentanoic acid + H2O (R05070, EC 4.2.1.9). Catalysed by dihydroxy-acid dehydratase: ilvD.
10. (S)-3-Methyl-2-oxopentanoic acid => L-Isoleucine. L-Isoleucine + 2-Oxoglutarate <=> (S)-3-Methyl-2-oxopentanoic acid + L-Glutamate (R02199, EC 2.6.1.42). Catalysed by branched-chain amino acid aminotransferase: ilvE.

Isoleucine biosynthesis, pyruvate => 2-oxobutanoate (module M00535, complete in this genome)
1. Pyruvate => (R)-2-Methylmalate. Acetyl-CoA + Pyruvate + H2O <=> (R)-2-Methylmalate + CoA (R07399, EC 2.3.3.21). Catalysed by (R)-citramalate synthase: RJ40_12695.
2. (R)-2-Methylmalate => 2-Methylmaleate. (R)-2-Methylmalate <=> 2-Methylmaleate + H2O (R03896, EC 4.2.1.35). Catalysed by 3-isopropylmalate/(R)-2-methylmalate dehydratase large subunit: RJ40_03040; 3-isopropylmalate/(R)-2-methylmalate dehydratase small subunit: RJ40_03045.
3. 2-Methylmaleate => D-erythro-3-Methylmalate. 2-Methylmaleate + H2O <=> D-erythro-3-Methylmalate (R03898, EC 4.2.1.35). Catalysed by 3-isopropylmalate/(R)-2-methylmalate dehydratase large subunit: RJ40_03040; 3-isopropylmalate/(R)-2-methylmalate dehydratase small subunit: RJ40_03045.
4. D-erythro-3-Methylmalate => 2-Oxobutanoate. 2-Oxobutanoate + CO2 + NADH + H+ <=> D-erythro-3-Methylmalate + NAD+ (R00994, EC 1.1.1.85). Catalysed by 3-isopropylmalate dehydrogenase: RJ40_03050.

Leucine biosynthesis, 2-oxoisovalerate => 2-oxoisocaproate (module M00432, complete in this genome)
1. 3-Methyl-2-oxobutanoic acid + Acetyl-CoA => alpha-Isopropylmalate. alpha-Isopropylmalate + CoA <=> Acetyl-CoA + 3-Methyl-2-oxobutanoic acid + H2O (R01213, EC 2.3.3.13). Catalysed by 2-isopropylmalate synthase: RJ40_10205.
2. alpha-Isopropylmalate <=> (2R,3S)-3-Isopropylmalate. alpha-Isopropylmalate <=> 2-Isopropylmaleate + H2O (R03968, EC 4.2.1.33). Catalysed by 3-isopropylmalate/(R)-2-methylmalate dehydratase large subunit: RJ40_03040; 3-isopropylmalate/(R)-2-methylmalate dehydratase small subunit: RJ40_03045. Then: (2R,3S)-3-Isopropylmalate <=> 2-Isopropylmaleate + H2O (R04001, EC 4.2.1.33). Catalysed by 3-isopropylmalate/(R)-2-methylmalate dehydratase large subunit: RJ40_03040; 3-isopropylmalate/(R)-2-methylmalate dehydratase small subunit: RJ40_03045.
3. (2R,3S)-3-Isopropylmalate => 4-Methyl-2-oxopentanoate. (2R,3S)-3-Isopropylmalate + NAD+ <=> (2S)-2-Isopropyl-3-oxosuccinate + NADH + H+ (R04426, EC 1.1.1.85). Catalysed by 3-isopropylmalate dehydrogenase: RJ40_03050. Then: 4-Methyl-2-oxopentanoate + CO2 <=> (2S)-2-Isopropyl-3-oxosuccinate (R01652). Non-enzymatic.

Further reactions
  L-Leucine <=> 4-Methyl-2-oxopentanoate. L-Leucine + 2-Oxoglutarate <=> 4-Methyl-2-oxopentanoate + L-Glutamate (R01090, EC 2.6.1.42). Catalysed by branched-chain amino acid aminotransferase: ilvE.

Modules complete in this genome
  Valine/isoleucine biosynthesis, pyruvate => valine / 2-oxobutanoate => isoleucine (M00019)
  Isoleucine biosynthesis, pyruvate => 2-oxobutanoate (M00535)
  Leucine biosynthesis, 2-oxoisovalerate => 2-oxoisocaproate (M00432)
